trehalose biosynthesis VI

Organism: Zea mays Il14H
Source: MaizeGDB_E2P2_Il14H E2P2 pathway table (computationally predicted pathway/genome database)

Reaction steps:
1. an NDP-α-D-glucose + D-glucopyranose <=> α,α-trehalose + a nucleoside diphosphate + H+ (EC 2.4.1.245; RXN-9603)
   enzyme: alpha,alpha-trehalose synthase, encoded by Zm00028ab131210

Genes (1): Zm00028ab131210

Identifier: PWY-5983
Pathway class: Trehalose Biosynthesis
Expected taxonomic range: Thermotogae; Archaea
